Cobalamine/B12 biosynthesis in Brochothrix thermosphacta BI

Genome GCF_002381265.1 (Bacilli); 1 of 24 orthologous groups present.

- PduO, Cob(II)alamin adenosyltransferase (COG2096; EC 2.5.1.17): CNY62_RS00235 (WP_029092039.1, 187 aa)
  (1) 2 cob(II)alamin + reduced [electron-transfer flavoprotein] + 2 ATP = 2 adenosylcob(III)alamin + 2 triphosphate + oxidized [electron-transfer flavoprotein] + 3 H(+). (2) 2 cob(II)yrinate a,c diamide + reduced [electron-transfer flavoprotein] + 2 ATP = 2 adenosylcob(III)yrinate a,c-diamide + 2 triphosphate + oxidized [electron-transfer flavoprotein] + 3 H(+)
Not found in this genome: CysG (COG0007), CobF (COG2243), CobJ (COG1010), CobM (COG2875), CobK (COG2099), CobL (COG2241), CobL (COG2242), CobH (COG2082), CobB (COG1797), CobN (COG1429), CobT2 (COG4547), BtuR (COG2109), CobQ (COG1492), CbiB (COG1270), CobY (COG2266), CobU (COG2087), CobS (COG0368), CbiK (COG4822), SirB (COG2138), CbiG (COG2073), CbiD (COG1903), CobT (COG2038), CbiZ (COG1865)
